Vitamin B12 metabolism in Scardovia inopinata F0304
Subsystem of AGORA2 Scardovia inopinata F0304, a genome-scale metabolic model of Scardovia inopinata F0304, version 2.01. It holds 5 reactions.

reaction | equation | compartment | EC | gene rule | PMID
CBIAT: Cobinamide adenyltransferase | ATP + Cobinamide + proton <-> Adenosyl cobinamide + triphosphate(5-) | cytosol | 2.5.1.17 | - | -
ADOCBIK: Adenosyl cobinamide kinase | Adenosyl cobinamide + ATP -> Adenosyl cobinamide phosphate + ADP + proton | cytosol | 2.7.1.156 | - | -
ACBIPGT: Adenosyl cobinamide phosphate guanyltransferase | Adenosyl cobinamide phosphate + GTP + proton -> Adenosine-GDP-cobinamide + Diphosphate | cytosol | 2.7.1.156 | - | -
ADOCBLS: Adenosylcobalamin 5-phosphate synthase | Adenosine-GDP-cobinamide + N1-(alpha-D-ribosyl)-5,6-dimethylbenzimidazole -> Adenosylcobalamin + GMP + proton | cytosol | 3.1.3.73 | - | -
RZ5PP: alpha-ribazole 5-phosphate phosphatase | N1-(5-Phospho-alpha-D-ribosyl)-5,6-dimethylbenzimidazole + Water -> hydrogenphosphate + N1-(alpha-D-ribosyl)-5,6-dimethylbenzimidazole | cytosol | 3.1.3.- | - | -